Malonyl-CoA biosynthesis in Parafilimonas terrae

Class: Lipid metabolism. Proteins placed by automatic annotation (unreviewed entries).

Sub-pathway: malonyl-CoA from acetyl-CoA
Step 1 of 1: biotin carboxylase (EC 6.3.4.14). Genes: SAMN05444277_106283 (A0A1I5WMT1)
  N(6)-biotinyl-L-lysyl-[protein] + hydrogencarbonate + ATP = N(6)-carboxybiotinyl-L-lysyl-[protein] + ADP + phosphate + H(+) [RHEA:13501]
Step 1 of 1: acetyl-CoA carboxytransferase (EC 2.1.3.15). Genes: accA (SAMN05444277_102145, A0A1I5TIF9), accD (SAMN05444277_104182, A0A1I5V3M1)
  N(6)-carboxybiotinyl-L-lysyl-[protein] + acetyl-CoA = N(6)-biotinyl-L-lysyl-[protein] + malonyl-CoA [RHEA:54728]
